Glyoxylate and dicarboxylate metabolism in Faecalibacterium longum CLA-AA-H243
Subsystem of 2881271.3 (emmamglass/ProbioticsAndWomensHealth), a genome-scale metabolic model of Faecalibacterium longum CLA-AA-H243. It holds 7 reactions and 9 genes.
The model file names no subsystems; reactions are grouped by the subsystem or pathway that their identifiers have in BiGG, VMH, KEGG or MetaCyc, so a group may be only a fragment of its pathway.
Gene identifiers with a prefix, such as fpra:CG447_01465, appear to be sequence matches in KEGG and can belong to other species.

1. Phosphoglycolate Phosphatase, Glyoxysomal (rxn35247_c), EC 3.1.3.18
   2-Phosphoglycolate + H2O => Glycolate + Phosphate  (cytosol)
   Genes: fpra:CG447_01465 or fpr:FP2_20280

2. Glycolate dehydrogenase (NAD) (rxn34300_c), EC 1.1.1.26, 1.1.1.29, 1.1.99.14
   NAD + Glycolate <=> Glyoxalate + NADH + H+  (cytosol)
   Genes: fpa:FPR_28360 or obj:EIO64_14520

3. 2-Keto-4-Hydroxyglutaric Aldolase (rxn18964_c), EC 4.1.3.16, 4.1.3.42
   4-Hydroxy-2-oxoglutarate <=> Pyruvate + Glyoxalate  (cytosol)
   Genes: fpr:FP2_23290

4. Glyoxylate Reductase (Nadp+) (rxn32871_c), EC 1.1.1.26, 1.1.1.79
   NADP + Glycolate <=> NADPH + Glyoxalate + H+  (cytosol)
   Genes: halu:HUG12_08345

5. 1,2-Ethanediol:Nad+ Oxidoreductase (rxn01305_c), EC 1.1.1.77
   1,2-Ethanediol + NAD <=> Glycolaldehyde + NADH + H+  (cytosol)
   Genes: fpr:FP2_03020

6. Formyltetrahydrofolate Hydrolase (rxn32194_c), EC 3.5.1.10
   H2O + 10-Formyltetrahydrofolate <=> Formate + H+ + Tetrahydrofolate  (cytosol)
   Genes: tbh:Tbon_13540

7. Nad+ Oxidoreductase (rxn33328_c), EC 1.17.1.9, 1.2.1.2
   NAD + Formate => NADH + CO2  (cytosol)
   Genes: esj:SJ05684_c30930

Genes: fpra:CG447_01465, fpr:FP2_20280, fpa:FPR_28360, obj:EIO64_14520, fpr:FP2_03020, esj:SJ05684_c30930, fpr:FP2_23290, halu:HUG12_08345, tbh:Tbon_13540